# Lipid metabolism > lipid degradation > triacylglycerol lipase activities > diacyl-/triacylglycerol lipase activities > lipase (Patatin/SDP)

Organism: Pisum sativum
Source: MapMan bin assignment (PLAZA 5.0)

Genes assigned to this bin (2):
- Psat3g076440
- Psat6g087760

Identifier: 5.7.1.2.1
Parent bin: Lipid metabolism > lipid degradation > triacylglycerol lipase activities > diacyl-/triacylglycerol lipase activities
